L-valine biosynthesis in Clostridium sartagoforme

Class: Amino-acid biosynthesis. Proteins placed by automatic annotation (unreviewed entries).

Sub-pathway: L-valine from pyruvate
Step 1 of 4: acetolactate synthase (EC 2.2.1.6). Genes: ilvN (E5347_09995, A0A4S2DIR9), ilvB (E5347_10025, A0A4S2DM25)
  2 pyruvate + H(+) = (2S)-2-acetolactate + CO2 [RHEA:25249]
Step 2 of 4: ketol-acid reductoisomerase (NADP(+)) (EC 1.1.1.86); ketol-acid reductoisomerase [NAD(P)(+)] (EC 1.1.1.383). Genes: ilvC (E5347_10030, A0A4S2DJJ0)
  (2R)-2,3-dihydroxy-3-methylbutanoate + NADP(+) = (2S)-2-acetolactate + NADPH + H(+) [RHEA:22068]
  (2R,3R)-2,3-dihydroxy-3-methylpentanoate + NADP(+) = (S)-2-ethyl-2-hydroxy-3-oxobutanoate + NADPH + H(+) [RHEA:13493]
Step 3 of 4: dihydroxy-acid dehydratase (EC 4.2.1.9). Genes: ilvD (E5347_10020, A0A4S2DM05)
  (2R)-2,3-dihydroxy-3-methylbutanoate = 3-methyl-2-oxobutanoate + H2O [RHEA:24809]
  (2R,3R)-2,3-dihydroxy-3-methylpentanoate = (S)-3-methyl-2-oxopentanoate + H2O [RHEA:27694]
Step 4 of 4: branched-chain-amino-acid transaminase (EC 2.6.1.42). Genes: E5347_02465 (A0A4S2DMW0)
  L-leucine + 2-oxoglutarate = 4-methyl-2-oxopentanoate + L-glutamate [RHEA:18321]
  L-isoleucine + 2-oxoglutarate = (S)-3-methyl-2-oxopentanoate + L-glutamate [RHEA:24801]
  L-valine + 2-oxoglutarate = 3-methyl-2-oxobutanoate + L-glutamate [RHEA:24813]
